A KEGG organism pathway
Organism: Vibrio syngnathi (Prokaryotes > Bacteria > other Gammaproteobacteria > Vibrio)
Derived from the reference map by orthology, which does not show that the pathway is active here.

Reaction sequence 1:
1) Acetyl-[acyl-carrier protein] + Malonyl-[acyl-carrier protein] => Acetoacetyl-[acp]. Acetyl-[acyl-carrier protein] + Malonyl-[acyl-carrier protein] <=> Acetoacetyl-[acp] + CO2 + Acyl-carrier protein (R04355, EC 2.3.1.179, 2.3.1.41). Catalysed by 3-oxoacyl-[acyl-carrier-protein] synthase I: fabF_2 (K08M4_07790), fabB (K08M4_09030); 3-oxoacyl-[acyl-carrier-protein] synthase II: fabF_1 (K08M4_07760), fabF_3 (K08M4_10240).
2) Acetoacetyl-[acp] <=> (3R)-3-Hydroxybutanoyl-[acyl-carrier protein]. (3R)-3-Hydroxybutanoyl-[acyl-carrier protein] + NADP+ <=> Acetoacetyl-[acp] + NADPH + H+ (R04533, EC 1.1.1.100). Catalysed by 3-oxoacyl-[acyl-carrier protein] reductase: fabG_1 (K08M4_07770), fabG_2 (K08M4_10220).
3) (3R)-3-Hydroxybutanoyl-[acyl-carrier protein] <=> But-2-enoyl-[acyl-carrier protein]. (3R)-3-Hydroxybutanoyl-[acyl-carrier protein] <=> But-2-enoyl-[acyl-carrier protein] + H2O (R04428, EC 4.2.1.59). Catalysed by 3-hydroxyacyl-[acyl-carrier protein] dehydratase / trans-2-decenoyl-[acyl-carrier protein] isomerase: fabA (K08M4_15580); 3-hydroxyacyl-[acyl-carrier-protein] dehydratase: fabZ (K08M4_22420).
4) But-2-enoyl-[acyl-carrier protein] <=> Butyryl-[acp]. Butyryl-[acp] + NAD+ <=> But-2-enoyl-[acyl-carrier protein] + NADH + H+ (R04429, EC 1.3.1.9). Catalysed by enoyl-[acyl-carrier protein] reductase / trans-2-enoyl-CoA reductase (NAD+): K08M4_17380, K08M4_37190.
5) Butyryl-[acp] + Malonyl-[acyl-carrier protein] => 3-Oxohexanoyl-[acp]. Butyryl-[acp] + Malonyl-[acyl-carrier protein] <=> 3-Oxohexanoyl-[acp] + CO2 + Acyl-carrier protein (R04952, EC 2.3.1.179, 2.3.1.41). Catalysed by 3-oxoacyl-[acyl-carrier-protein] synthase I: fabF_2, fabB; 3-oxoacyl-[acyl-carrier-protein] synthase II: fabF_1, fabF_3.
6) 3-Oxohexanoyl-[acp] <=> (3R)-3-Hydroxyhexanoyl-[acyl-carrier protein]. (3R)-3-Hydroxyhexanoyl-[acyl-carrier protein] + NADP+ <=> 3-Oxohexanoyl-[acp] + NADPH + H+ (R04953, EC 1.1.1.100). Catalysed by 3-oxoacyl-[acyl-carrier protein] reductase: fabG_1, fabG_2.
7) (3R)-3-Hydroxyhexanoyl-[acyl-carrier protein] <=> trans-Hex-2-enoyl-[acp]. (3R)-3-Hydroxyhexanoyl-[acyl-carrier protein] <=> trans-Hex-2-enoyl-[acp] + H2O (R04954, EC 4.2.1.59). Catalysed by 3-hydroxyacyl-[acyl-carrier protein] dehydratase / trans-2-decenoyl-[acyl-carrier protein] isomerase: fabA; 3-hydroxyacyl-[acyl-carrier-protein] dehydratase: fabZ.
8) trans-Hex-2-enoyl-[acp] <=> Hexanoyl-[acp]. Hexanoyl-[acp] + NAD+ <=> trans-Hex-2-enoyl-[acp] + NADH + H+ (R04955, EC 1.3.1.9). Catalysed by enoyl-[acyl-carrier protein] reductase / trans-2-enoyl-CoA reductase (NAD+): K08M4_17380, K08M4_37190.
9) Hexanoyl-[acp] + Malonyl-[acyl-carrier protein] => 3-Oxooctanoyl-[acp]. Hexanoyl-[acp] + Malonyl-[acyl-carrier protein] <=> 3-Oxooctanoyl-[acp] + CO2 + Acyl-carrier protein (R04957, EC 2.3.1.179, 2.3.1.41). Catalysed by 3-oxoacyl-[acyl-carrier-protein] synthase I: fabF_2, fabB; 3-oxoacyl-[acyl-carrier-protein] synthase II: fabF_1, fabF_3.
10) 3-Oxooctanoyl-[acp] <=> (3R)-3-Hydroxyoctanoyl-[acyl-carrier protein]. (3R)-3-Hydroxyoctanoyl-[acyl-carrier protein] + NADP+ <=> 3-Oxooctanoyl-[acp] + NADPH + H+ (R04536, EC 1.1.1.100). Catalysed by 3-oxoacyl-[acyl-carrier protein] reductase: fabG_1, fabG_2.
11) (3R)-3-Hydroxyoctanoyl-[acyl-carrier protein] <=> trans-Oct-2-enoyl-[acp]. (3R)-3-Hydroxyoctanoyl-[acyl-carrier protein] <=> trans-Oct-2-enoyl-[acp] + H2O (R04537, EC 4.2.1.59). Catalysed by 3-hydroxyacyl-[acyl-carrier protein] dehydratase / trans-2-decenoyl-[acyl-carrier protein] isomerase: fabA; 3-hydroxyacyl-[acyl-carrier-protein] dehydratase: fabZ.
12) trans-Oct-2-enoyl-[acp] <=> Octanoyl-[acp]. Octanoyl-[acp] + NAD+ <=> trans-Oct-2-enoyl-[acp] + NADH + H+ (R04958, EC 1.3.1.9). Catalysed by enoyl-[acyl-carrier protein] reductase / trans-2-enoyl-CoA reductase (NAD+): K08M4_17380, K08M4_37190.
13) Octanoyl-[acp] + Malonyl-[acyl-carrier protein] => 3-Oxodecanoyl-[acp]. Octanoyl-[acp] + Malonyl-[acyl-carrier protein] <=> 3-Oxodecanoyl-[acp] + CO2 + Acyl-carrier protein (R04960, EC 2.3.1.179, 2.3.1.41). Catalysed by 3-oxoacyl-[acyl-carrier-protein] synthase I: fabF_2, fabB; 3-oxoacyl-[acyl-carrier-protein] synthase II: fabF_1, fabF_3.
14) 3-Oxodecanoyl-[acp] <=> (3R)-3-Hydroxydecanoyl-[acyl-carrier protein]. (3R)-3-Hydroxydecanoyl-[acyl-carrier protein] + NADP+ <=> 3-Oxodecanoyl-[acp] + NADPH (R04534, EC 1.1.1.100). Catalysed by 3-oxoacyl-[acyl-carrier protein] reductase: fabG_1, fabG_2.
15) (3R)-3-Hydroxydecanoyl-[acyl-carrier protein] <=> trans-Dec-2-enoyl-[acp]. (3R)-3-Hydroxydecanoyl-[acyl-carrier protein] <=> trans-Dec-2-enoyl-[acp] + H2O (R04535, EC 4.2.1.59). Catalysed by 3-hydroxyacyl-[acyl-carrier protein] dehydratase / trans-2-decenoyl-[acyl-carrier protein] isomerase: fabA; 3-hydroxyacyl-[acyl-carrier-protein] dehydratase: fabZ.
16) trans-Dec-2-enoyl-[acp] <=> Decanoyl-[acp]. Decanoyl-[acp] + NAD+ <=> trans-Dec-2-enoyl-[acp] + NADH + H+ (R04961, EC 1.3.1.9). Catalysed by enoyl-[acyl-carrier protein] reductase / trans-2-enoyl-CoA reductase (NAD+): K08M4_17380, K08M4_37190.
17) Decanoyl-[acp] + Malonyl-[acyl-carrier protein] => 3-Oxododecanoyl-[acp]. Decanoyl-[acp] + Malonyl-[acyl-carrier protein] <=> 3-Oxododecanoyl-[acp] + CO2 + Acyl-carrier protein (R04963, EC 2.3.1.179, 2.3.1.41). Catalysed by 3-oxoacyl-[acyl-carrier-protein] synthase I: fabF_2, fabB; 3-oxoacyl-[acyl-carrier-protein] synthase II: fabF_1, fabF_3.
18) 3-Oxododecanoyl-[acp] <=> (3R)-3-Hydroxydodecanoyl-[acyl-carrier protein]. (3R)-3-Hydroxydodecanoyl-[acyl-carrier protein] + NADP+ <=> 3-Oxododecanoyl-[acp] + NADPH + H+ (R04964, EC 1.1.1.100). Catalysed by 3-oxoacyl-[acyl-carrier protein] reductase: fabG_1, fabG_2.
19) (3R)-3-Hydroxydodecanoyl-[acyl-carrier protein] <=> trans-Dodec-2-enoyl-[acp]. (3R)-3-Hydroxydodecanoyl-[acyl-carrier protein] <=> trans-Dodec-2-enoyl-[acp] + H2O (R04965, EC 4.2.1.59). Catalysed by 3-hydroxyacyl-[acyl-carrier protein] dehydratase / trans-2-decenoyl-[acyl-carrier protein] isomerase: fabA; 3-hydroxyacyl-[acyl-carrier-protein] dehydratase: fabZ.
20) trans-Dodec-2-enoyl-[acp] <=> Dodecanoyl-[acyl-carrier protein]. Dodecanoyl-[acyl-carrier protein] + NAD+ <=> trans-Dodec-2-enoyl-[acp] + NADH + H+ (R04724, EC 1.3.1.9). Catalysed by enoyl-[acyl-carrier protein] reductase / trans-2-enoyl-CoA reductase (NAD+): K08M4_17380, K08M4_37190.
21) Dodecanoyl-[acyl-carrier protein] + Malonyl-[acyl-carrier protein] => 3-Oxotetradecanoyl-[acp]. Dodecanoyl-[acyl-carrier protein] + Malonyl-[acyl-carrier protein] <=> 3-Oxotetradecanoyl-[acp] + CO2 + Acyl-carrier protein (R04726, EC 2.3.1.179, 2.3.1.41). Catalysed by 3-oxoacyl-[acyl-carrier-protein] synthase I: fabF_2, fabB; 3-oxoacyl-[acyl-carrier-protein] synthase II: fabF_1, fabF_3.
22) 3-Oxotetradecanoyl-[acp] <=> (3R)-3-Hydroxytetradecanoyl-[acyl-carrier protein]. (3R)-3-Hydroxytetradecanoyl-[acyl-carrier protein] + NADP+ <=> 3-Oxotetradecanoyl-[acp] + NADPH + H+ (R04566, EC 1.1.1.100). Catalysed by 3-oxoacyl-[acyl-carrier protein] reductase: fabG_1, fabG_2.
23) (3R)-3-Hydroxytetradecanoyl-[acyl-carrier protein] <=> trans-Tetradec-2-enoyl-[acp]. (3R)-3-Hydroxytetradecanoyl-[acyl-carrier protein] <=> trans-Tetradec-2-enoyl-[acp] + H2O (R04568, EC 4.2.1.59). Catalysed by 3-hydroxyacyl-[acyl-carrier protein] dehydratase / trans-2-decenoyl-[acyl-carrier protein] isomerase: fabA; 3-hydroxyacyl-[acyl-carrier-protein] dehydratase: fabZ.
24) trans-Tetradec-2-enoyl-[acp] <=> Tetradecanoyl-[acp]. Tetradecanoyl-[acp] + NAD+ <=> trans-Tetradec-2-enoyl-[acp] + NADH + H+ (R04966, EC 1.3.1.9). Catalysed by enoyl-[acyl-carrier protein] reductase / trans-2-enoyl-CoA reductase (NAD+): K08M4_17380, K08M4_37190.
25) Tetradecanoyl-[acp] + Malonyl-[acyl-carrier protein] => 3-Oxohexadecanoyl-[acp]. Tetradecanoyl-[acp] + Malonyl-[acyl-carrier protein] <=> 3-Oxohexadecanoyl-[acp] + CO2 + Acyl-carrier protein (R04968, EC 2.3.1.179, 2.3.1.41). Catalysed by 3-oxoacyl-[acyl-carrier-protein] synthase I: fabF_2, fabB; 3-oxoacyl-[acyl-carrier-protein] synthase II: fabF_1, fabF_3.
26) 3-Oxohexadecanoyl-[acp] <=> (3R)-3-Hydroxypalmitoyl-[acyl-carrier protein]. (3R)-3-Hydroxypalmitoyl-[acyl-carrier protein] + NADP+ <=> 3-Oxohexadecanoyl-[acp] + NADPH + H+ (R04543, EC 1.1.1.100). Catalysed by 3-oxoacyl-[acyl-carrier protein] reductase: fabG_1, fabG_2.
27) (3R)-3-Hydroxypalmitoyl-[acyl-carrier protein] <=> trans-Hexadec-2-enoyl-[acp]. (3R)-3-Hydroxypalmitoyl-[acyl-carrier protein] <=> trans-Hexadec-2-enoyl-[acp] + H2O (R04544, EC 4.2.1.59). Catalysed by 3-hydroxyacyl-[acyl-carrier protein] dehydratase / trans-2-decenoyl-[acyl-carrier protein] isomerase: fabA; 3-hydroxyacyl-[acyl-carrier-protein] dehydratase: fabZ.
28) trans-Hexadec-2-enoyl-[acp] <=> Hexadecanoyl-[acp]. Hexadecanoyl-[acp] + NAD+ <=> trans-Hexadec-2-enoyl-[acp] + NADH + H+ (R04969, EC 1.3.1.9). Catalysed by enoyl-[acyl-carrier protein] reductase / trans-2-enoyl-CoA reductase (NAD+): K08M4_17380, K08M4_37190.

Reaction sequence 2 (genes listed for only part of it):
1) Acetyl-CoA <=> Malonyl-CoA. ATP + Acetyl-CoA + HCO3- <=> ADP + Orthophosphate + Malonyl-CoA (R00742, EC 6.4.1.2). Catalysed by acetyl-CoA carboxylase, biotin carboxylase subunit: accC (K08M4_01790); acetyl-CoA carboxylase carboxyl transferase subunit alpha: accA (K08M4_22370); acetyl-CoA carboxylase carboxyl transferase subunit beta: accD (K08M4_09090); acetyl-CoA carboxylase biotin carboxyl carrier protein: accB (K08M4_01800).
2) Malonyl-CoA => Malonyl-[acyl-carrier protein]. Malonyl-CoA + Acyl-carrier protein <=> CoA + Malonyl-[acyl-carrier protein] (R01626, EC 2.3.1.39). Catalysed by [acyl-carrier-protein] S-malonyltransferase: fabD (K08M4_10210).
3) From the substrate of step 1: Acetyl-CoA => Acetyl-[acyl-carrier protein]. Reaction R01624. No gene is listed for this step.
4) Acetyl-[acyl-carrier protein] + Malonyl-[acyl-carrier protein] => Acetoacetyl-[acp]. Reaction R04355 (fabF_2, fabB, fabF_1, fabF_3), as in step 1 of reaction sequence 1.
  Alternative to steps 3-4: Acetyl-CoA + Malonyl-[acyl-carrier protein] => Acetoacetyl-[acp]. Acetyl-CoA + Malonyl-[acyl-carrier protein] <=> Acetoacetyl-[acp] + CoA + CO2 (R10707, EC 2.3.1.180). Catalysed by 3-oxoacyl-[acyl-carrier-protein] synthase III: fabH1 (K08M4_10200), fabH (K08M4_36670).

Further reactions:
  Hexadecanoic acid => Palmitoyl-CoA. ATP + Hexadecanoic acid + CoA <=> AMP + Palmitoyl-CoA + Diphosphate (R01280, EC 6.2.1.3). Catalysed by long-chain-fatty-acid---CoA ligase: K08M4_06610, fadD (K08M4_21030), K08M4_25790, lcfB (K08M4_36640).
  Acyl-[acyl-carrier protein] + Malonyl-[acyl-carrier protein] => 3-Oxoacyl-[acyl-carrier protein]. Acyl-[acyl-carrier protein] + Malonyl-[acyl-carrier protein] <=> 3-Oxoacyl-[acyl-carrier protein] + CO2 + Acyl-carrier protein (R02768, EC 2.3.1.179, 2.3.1.41). Catalysed by 3-oxoacyl-[acyl-carrier-protein] synthase I: fabF_2, fabB; 3-oxoacyl-[acyl-carrier-protein] synthase II: fabF_1, fabF_3.
  3-Oxoacyl-[acyl-carrier protein] <=> (3R)-3-Hydroxyacyl-[acyl-carrier protein]. (3R)-3-Hydroxyacyl-[acyl-carrier protein] + NADP+ <=> 3-Oxoacyl-[acyl-carrier protein] + NADPH + H+ (R02767, EC 1.1.1.100). Catalysed by 3-oxoacyl-[acyl-carrier protein] reductase: fabG_1, fabG_2.
  (3R)-3-Hydroxyacyl-[acyl-carrier protein] <=> trans-2,3-Dehydroacyl-[acyl-carrier protein]. (3R)-3-Hydroxyacyl-[acyl-carrier protein] <=> trans-2,3-Dehydroacyl-[acyl-carrier protein] + H2O (R10208, EC 4.2.1.59). Catalysed by 3-hydroxyacyl-[acyl-carrier protein] dehydratase / trans-2-decenoyl-[acyl-carrier protein] isomerase: fabA; 3-hydroxyacyl-[acyl-carrier-protein] dehydratase: fabZ.
  trans-2,3-Dehydroacyl-[acyl-carrier protein] <=> Acyl-[acyl-carrier protein]. Acyl-[acyl-carrier protein] + NAD+ <=> trans-2,3-Dehydroacyl-[acyl-carrier protein] + NADH + H+ (R01403, EC 1.3.1.9). Catalysed by enoyl-[acyl-carrier protein] reductase / trans-2-enoyl-CoA reductase (NAD+): K08M4_17380, K08M4_37190.
  Hexadecanoyl-[acp] + Malonyl-[acyl-carrier protein] => 3-Oxostearoyl-[acp]. Hexadecanoyl-[acp] + Malonyl-[acyl-carrier protein] <=> 3-Oxostearoyl-[acp] + Acyl-carrier protein + CO2 (R07762, EC 2.3.1.179, 2.3.1.41). Catalysed by 3-oxoacyl-[acyl-carrier-protein] synthase I: fabF_2, fabB; 3-oxoacyl-[acyl-carrier-protein] synthase II: fabF_1, fabF_3.
  3-Oxostearoyl-[acp] <=> (3R)-3-Hydroxyoctadecanoyl-[acyl-carrier protein]. 3-Oxostearoyl-[acp] + NADPH + H+ <=> (3R)-3-Hydroxyoctadecanoyl-[acyl-carrier protein] + NADP+ (R07763, EC 1.1.1.100). Catalysed by 3-oxoacyl-[acyl-carrier protein] reductase: fabG_1, fabG_2.
  (3R)-3-Hydroxyoctadecanoyl-[acyl-carrier protein] <=> (2E)-Octadecenoyl-[acp]. (3R)-3-Hydroxyoctadecanoyl-[acyl-carrier protein] <=> (2E)-Octadecenoyl-[acp] + H2O (R07764, EC 2.3.1.-, 4.2.1.-). Catalysed by 3-hydroxyacyl-[acyl-carrier-protein] dehydratase: fabZ.
  trans-Dec-2-enoyl-[acp] <=> cis-Dec-3-enoyl-[acp] (R07639, EC 5.3.3.14). Catalysed by 3-hydroxyacyl-[acyl-carrier protein] dehydratase / trans-2-decenoyl-[acyl-carrier protein] isomerase: fabA.
  Long-chain fatty acid => Long-chain acyl-CoA. ATP + Long-chain fatty acid + CoA <=> AMP + Diphosphate + Long-chain acyl-CoA (R00390, EC 6.2.1.3). Catalysed by long-chain-fatty-acid---CoA ligase: K08M4_06610, fadD, K08M4_25790, lcfB.

Other genes on the map:
  acpP_1 (K08M4_07890): Acyl carrier protein [K02078]
  K08M4_07900: acyl carrier protein [K02078]
  acpP_2 (K08M4_10230): Acyl carrier protein [K02078]

The pathway described above: Fatty acid biosynthesis - Vibrio syngnathi
KEGG pathway vsy00061
Class: Metabolism > Lipid metabolism

Modules complete in this genome:
  beta-Oxidation, acyl-CoA synthesis (M00086)
  Fatty acid biosynthesis, initiation (M00082)
  Fatty acid biosynthesis, elongation (M00083)
